Arginine and proline metabolism in Lentibacter algarum DSM 24677
Subsystem of EMBL GEMs Lentibacter algarum DSM 24677, a genome-scale metabolic model of Lentibacter algarum DSM 24677. It holds 36 reactions and 29 genes.
The model file names no subsystems; reactions are grouped by the subsystem or pathway that their identifiers have in BiGG, VMH, KEGG or MetaCyc, so a group may be only a fragment of its pathway.

1. Acetylornithine deacetylase (ACODA), EC 3.5.1.16
   N2-Acetyl-L-ornithine + H2O → Acetate + Ornithine  (cytosol)
   Genes: argE

2. Ornithine carbamoyltransferase (OCBT), EC 2.1.3.3
   Carbamoyl phosphate + Ornithine ⇌ L-Citrulline + H+ + Phosphate  (cytosol)
   Genes: argF

3. Argininosuccinate synthase (ARGSS), EC 6.3.4.5
   L-Aspartate + ATP + L-Citrulline → AMP + N(omega)-(L-Arginino)succinate + H+ + Diphosphate  (cytosol)
   Genes: DSM117340_RS15730

4. Argininosuccinate lyase (ARGSL), EC 4.3.2.1
   N(omega)-(L-Arginino)succinate ⇌ L-Arginine + Fumarate  (cytosol)
   Genes: argH

5. L Arginine pyruvate transaminase (ARUH), EC 2.6.1.84
   L-Arginine + Pyruvate ⇌ L-Alanine + 2-Oxoarginine  (cytosol)
   Genes: WP_089891608.1

6. Oxoarginine decarboxylase (OARGDC), EC 4.1.1.75
   H+ + 2-Oxoarginine → CO2 + 4-Guanidinobutanal  (cytosol)
   Genes: WP_089893197.1

7. 4 Guanidinobutanoate (GDBTALDH), EC 1.2.1.54
   H2O + NAD+ + 4-Guanidinobutanal → 2 H+ + NADH + 4 Guanidinobutanoate  (cytosol)
   Genes: DSM117340_RS11145

8. 4-Guanidinobutanoate amidinohydrolase (GUDBUTNAH), EC 3.5.3.7
   H2O + 4 Guanidinobutanoate → 4-Aminobutanoate + Urea  (cytosol)
   Genes: speB

9. 4-aminobutyrate transaminase (ABTA), EC 2.6.1.19
   4-Aminobutanoate + 2-Oxoglutarate → L-Glutamate + Succinic semialdehyde  (cytosol)
   Genes: DSM117340_RS00555

10. N-acetylglutamate synthase (ACGS), EC 2.3.1.1
   Acetyl-CoA + L-Glutamate → N-Acetyl-L-glutamate + CoA + H+  (cytosol)
   Genes: argJ

11. Acetylglutamate kinase (ACGK), EC 2.7.2.8
   N-Acetyl-L-glutamate + ATP → N-Acetyl-L-glutamyl 5-phosphate + ADP  (cytosol)
   Genes: WP_089893586.1

12. N-acetyl-g-glutamyl-phosphate reductase (AGPR), EC 1.2.1.38
   N-Acetyl-L-glutamate 5-semialdehyde + NADP+ + Phosphate ⇌ N-Acetyl-L-glutamyl 5-phosphate + H+ + NADPH  (cytosol)

13. Acetylornithine transaminase (ACOTA), EC 2.6.1.11
   N2-Acetyl-L-ornithine + 2-Oxoglutarate ⇌ N-Acetyl-L-glutamate 5-semialdehyde + L-Glutamate  (cytosol)
   Genes: DSM117340_RS00555

14. N-acetylornithine deacetylase (NACODA)
   N-Acetyl-L-glutamate 5-semialdehyde + H2O → Acetate + L-Glutamate 5-semialdehyde  (cytosol)
   Genes: argE

15. L-glutamate 5-semialdehyde dehydratase (spontaneous) (G5SADs)
   L-Glutamate 5-semialdehyde → 1-Pyrroline-5-carboxylate + H+ + H2O  (cytosol)
   Genes: none (spontaneous)

16. 1-pyrroline-5-carboxylate dehydrogenase (P5CD), EC 1.5.1.12
   1-Pyrroline-5-carboxylate + 2 H2O + NAD+ → L-Glutamate + H+ + NADH  (cytosol)
   Genes: WP_089891840.1

17. Glutamate 5-kinase (GLU5K), EC 2.7.2.11
   ATP + L-Glutamate → ADP + L-Glutamate 5-phosphate  (cytosol)
   Genes: proB

18. Glutamate-5-semialdehyde dehydrogenase (G5SD), EC 1.2.1.41
   L-Glutamate 5-phosphate + H+ + NADPH → L-Glutamate 5-semialdehyde + NADP+ + Phosphate  (cytosol)
   Genes: DSM117340_RS07490

19. Pyrroline-5-carboxylate reductase (P5CR), EC 1.5.1.2
   1-Pyrroline-5-carboxylate + 2 H+ + NADPH → NADP+ + L-Proline  (cytosol)
   Genes: WP_089889130.1 or proC

20. Proline dehydrogenase (PROD2), EC 1.5.99.8
   FAD + L-Proline → 1-Pyrroline-5-carboxylate + FADH2 + H+  (cytosol)
   Genes: WP_089891840.1

21. Pyrroline-5-carboxylate reductase(nadh) (P5CRx), EC 1.5.99.8
   1-Pyrroline-5-carboxylate + 2 H+ + NADH → NAD+ + L-Proline  (cytosol)
   Genes: proC

22. Succinate-semialdehyde dehydrogenase (NAD) (SSALx), EC 1.2.1.24
   H2O + NAD+ + Succinic semialdehyde → 2 H+ + NADH + Succinate  (cytosol)
   Genes: DSM117340_RS13420

23. Succinate-semialdehyde dehydrogenase (NADP) (SSALy), EC 1.2.1.79
   H2O + NADP+ + Succinic semialdehyde → 2 H+ + NADPH + Succinate  (cytosol)
   Genes: DSM117340_RS00350 or DSM117340_RS13420

24. Arginine succinyltransferase (AST), EC 2.3.1.109
   L-Arginine + Succinyl-CoA → CoA + H+ + N2-Succinyl-L-arginine  (cytosol)

25. Succinylarginine dihydrolase (SADH), EC 3.5.3.23
   2 H+ + 2 H2O + N2-Succinyl-L-arginine → CO2 + 2 Ammonium + N2-Succinyl-L-ornithine  (cytosol)
   Genes: DSM117340_RS00555

26. Succinylornithine transaminase (SOTA), EC 2.6.1.81
   2-Oxoglutarate + N2-Succinyl-L-ornithine → L-Glutamate + N2-Succinyl-L-glutamate 5-semialdehyde  (cytosol)
   Genes: DSM117340_RS00555

27. Succinylglutamic semialdehyde dehydrogenase (SGSAD), EC 1.2.1.71
   H2O + NAD+ + N2-Succinyl-L-glutamate 5-semialdehyde → 2 H+ + NADH + N2-Succinyl-L-glutamate  (cytosol)

28. Succinylglutamate desuccinylase (SGDS), EC 3.5.1.96
   H2O + N2-Succinyl-L-glutamate → L-Glutamate + Succinate  (cytosol)

29. Ornithine cyclodeaminase (ORNCD), EC 4.3.1.12
   Ornithine → Ammonium + L-Proline  (cytosol)
   Genes: DSM117340_RS02565 or DSM117340_RS07915 or DSM117340_RS13350

30. Ornithine Decarboxylase (ORNDC), EC 4.1.1.17
   H+ + Ornithine → CO2 + Putrescine  (cytosol)
   Genes: DSM117340_RS07225 or WP_089891740.1

31. Putrescine Transaminase (PTRCTA), EC 2.6.1.82
   2-Oxoglutarate + Putrescine → 4-Aminobutanal + L-Glutamate  (cytosol)

32. Aminobutyraldehyde dehydrogenase (ABUTD), EC 1.2.1.3
   4-Aminobutanal + H2O + NAD+ → 4-Aminobutanoate + 2 H+ + NADH  (cytosol)
   Genes: WP_089893184.1

33. Ornithine transaminase (ORNTA), EC 2.6.1.13
   2-Oxoglutarate + Ornithine → L-Glutamate + L-Glutamate 5-semialdehyde  (cytosol)
   Genes: DSM117340_RS00555

34. Agmatinase (AGMT), EC 3.5.3.11
   Agmatine + H2O → Putrescine + Urea  (cytosol)
   Genes: speB or speB

35. Aminopeptidase (pro-gly) (AMPTASEPG)
   H2O + L-Prolinylglycine → Glycine + L-Proline  (cytosol)
   Genes: pepN or WP_089891564.1 or DSM117340_RS13060

36. Carbamoyl-phosphate synthase (glutamine-hydrolysing) (CBPS), EC 6.3.5.5
   2 ATP + L-Glutamine + H2O + Bicarbonate → 2 ADP + Carbamoyl phosphate + L-Glutamate + 2 H+ + Phosphate  (cytosol)
   Genes: carB or carA or (carB and carA)